A KEGG organism pathway
Organism: Moraxella canis (Prokaryotes > Bacteria > other Gammaproteobacteria > Moraxella)
The steps and any description are KEGG's general ones. This genome's genes are matched to them by orthology.
Only part of this genome's gene assignments is listed here.

Reaction sequence 1
1) L-Glutamate => gamma-L-Glutamyl-L-cysteine. ATP + L-Glutamate + L-Cysteine <=> ADP + Orthophosphate + gamma-L-Glutamyl-L-cysteine (R00894, EC 6.3.2.2). Catalysed by glutamate---cysteine ligase: gshA (U0021_05105).
2) gamma-L-Glutamyl-L-cysteine => Glutathione. ATP + gamma-L-Glutamyl-L-cysteine + Glycine <=> ADP + Orthophosphate + Glutathione (R00497, EC 6.3.2.3). Catalysed by glutathione synthase: gshB (U0021_06385).

Further reactions
* 5-Oxoproline => L-Glutamate. ATP + 5-Oxoproline + 2 H2O <=> ADP + Orthophosphate + L-Glutamate (R00251, EC 3.5.2.9). Catalysed by 5-oxoprolinase (ATP-hydrolysing) subunit A: pxpA (U0021_00185); 5-oxoprolinase (ATP-hydrolysing) subunit B: pxpB (U0021_00175); 5-oxoprolinase (ATP-hydrolysing) subunit C: U0021_00180.
* NADPH + Glutathione disulfide => NADP+ + Glutathione. 2 Glutathione + NADP+ <=> Glutathione disulfide + NADPH + H+ (R00115, EC 1.8.1.7). Catalysed by glutathione reductase (NADPH): gorA (U0021_06310).
* Glutathione => Cys-Gly + L-Glutamate. Glutathione + H2O <=> Cys-Gly + L-Glutamate (R00494, EC 3.4.19.13). Catalysed by gamma-glutamyltranspeptidase / glutathione hydrolase: ggt (U0021_05145), ggt (U0021_08065).
* Cys-Gly => Glycine + L-Cysteine. Cys-Gly + H2O <=> L-Cysteine + Glycine (R00899, EC 3.4.11.2). Catalysed by aminopeptidase N: pepN (U0021_02345).
* Glutathione + L-Amino acid => (5-L-Glutamyl)-L-amino acid + Cys-Gly. Glutathione + L-Amino acid <=> Cys-Gly + (5-L-Glutamyl)-L-amino acid (R01262, EC 2.3.2.2). Catalysed by gamma-glutamyltranspeptidase / glutathione hydrolase: ggt.
* R-S-Glutathione => R-S-Cysteinylglycine + L-Glutamate. R-S-Glutathione + H2O <=> R-S-Cysteinylglycine + L-Glutamate (R03916, EC 2.3.2.2). Catalysed by gamma-glutamyltranspeptidase / glutathione hydrolase: ggt.
* R-S-Cysteinylglycine => S-Substituted L-cysteine + Glycine. R-S-Cysteinylglycine + H2O <=> S-Substituted L-cysteine + Glycine (R04951, EC 3.4.11.2). Catalysed by aminopeptidase N: pepN.
* L-Ornithine => Putrescine. L-Ornithine <=> Putrescine + CO2 (R00670, EC 4.1.1.17). Catalysed by ornithine decarboxylase: U0021_04965.

Name of this pathway: Glutathione metabolism - Moraxella canis
KEGG pathway mcah00480
Class: Metabolism > Metabolism of other amino acids

Modules complete in this genome
* Glutathione biosynthesis, glutamate => glutathione (M00118)
